Amino acid biosynthesis

Organism: Phaseolus vulgaris
Source: Plant Reactome R-PVU-5655122; GO: amino acid biosynthetic process (GO:0008652)

Inferred computationally, by protein orthology, from the curated rice pathway; names of forms and residue numbers follow that pathway's proteins.

Parent pathway: Amino acid metabolism
Child pathways:
- Alanine biosynthesis III
- Beta-alanine biosynthesis I
- Beta-alanine biosynthesis II
- Beta-alanine biosynthesis III
- Beta-alanine betaine biosynthesis
- Arginine biosynthesis
- Arginine biosynthesis II (acetyl cycle)
- Arginine degradation
- Asparagine biosynthesis
- Asparagine biosynthesis III
- Aspartate biosynthesis I
- Canavanine biosynthesis
- Citrulline biosynthesis
- Cysteine biosynthesis I
- Glutamate biosynthesis I
- Glutamate biosynthesis IV
- Glutamate biosynthesis V
- Glutamine biosynthesis I
- Glycine biosynthesis I
- Histidine biosynthesis I
- Homocysteine biosynthesis
- Homoserine biosynthesis
- Isoleucine biosynthesis from threonine
- Leucine biosynthesis
- Lysine biosynthesis I
- Lysine biosynthesis II
- Lysine biosynthesis VI
- Methionine biosynthesis II
- Ornithine biosynthesis
- Phenylalanine biosynthesis I
- Tryptophan biosynthesis
- Proline biosynthesis I
- Proline biosynthesis V (from arginine)
- Threonine biosynthesis from homoserine
- Valine biosynthesis
- Chorismate biosynthesis
- Glycine betaine biosynthesis III

Participating genes (sub-pathways included) (172): ADT1, AGD2, AIM1, ALDH12A1, ALDH3F1, ARGAH1, ASN3, ASP1, AT-IE, ATBCAT-5, BETA-UP, CARA, CBL, CBSX3, CM1, CM2, CRR1, DELTA-OAT, DHDPS2, EMB1144, GLT1, GS2, HCF244, HMT-1, HMT2, IIL1, IMPL2, LOC137805706, LOC137806112, LOC137806131, LOC137807197, LOC137807231, LOC137807957, LOC137808147, LOC137808214, LOC137808393, LOC137808523, LOC137809819, LOC137809957, LOC137810000, LOC137810027, LOC137810378, LOC137810879, LOC137810928, LOC137810945, LOC137811016, LOC137811017, LOC137811754, LOC137812235, LOC137812304, LOC137812385, LOC137812977, LOC137813921, LOC137813970, LOC137814256, LOC137814453, LOC137814954, LOC137815062, LOC137815147, LOC137815148, LOC137815224, LOC137815289, LOC137816302, LOC137816910, LOC137817061, LOC137818118, LOC137818193, LOC137818515, LOC137818588, LOC137819066, LOC137819109, LOC137819432, LOC137820038, LOC137820566, LOC137821062, LOC137821701, LOC137822543, LOC137823000, LOC137823357, LOC137823912, LOC137824097, LOC137824188, LOC137824450, LOC137825085, LOC137825464, LOC137825668, LOC137825898, LOC137826377, LOC137826457, LOC137826581, LOC137826719, LOC137827517, LOC137827635, LOC137827701, LOC137828160, LOC137828351, LOC137828844, LOC137828884, LOC137828995, LOC137829497, LOC137829940, LOC137831197, LOC137831338, LOC137831764, LOC137832013, LOC137832259, LOC137832769, LOC137832778, LOC137832886, LOC137832896, LOC137834322, LOC137835001, LOC137835074, LOC137835177, LOC137835400, LOC137835825, LOC137836180, LOC137836414, LOC137836415, LOC137837073, LOC137837101, LOC137837254, LOC137837423, NFS1, OMR1, P5CR, PAI2, PAO1, PHAVU_001G0470000g, PHAVU_001G076400g, PHAVU_001G091600g, PHAVU_001G103500g, PHAVU_001G103800g, PHAVU_001G170600g, PHAVU_001G241600g, PHAVU_002G030900g, PHAVU_002G090000g, PHAVU_002G227400g, PHAVU_002G254300g, PHAVU_003G0350001g, PHAVU_003G040500g, PHAVU_003G060200g, PHAVU_003G064000g, PHAVU_003G106200g, PHAVU_003G1967000g, PHAVU_004G148300g, PHAVU_005G048200g, PHAVU_006G007600g, PHAVU_006G1495001g, PHAVU_006G149600g, PHAVU_007G004600g, PHAVU_007G0603001g, PHAVU_008G140900g, PHAVU_009G0264000g, PHAVU_009G099600g, PHAVU_009G106800g, PHAVU_009G1684000g, PHAVU_009G1684001g, PHAVU_009G1685000g, PHAVU_009G1685001g, PHAVU_009G226700g, PHAVU_010G076000g, PYD1, PYRB, SK1, SKL1, SKL2, TAT7, TRP1, TSB2, TSBTYPE2, WIN1